EMBL GEMs Streptococcus merionis DSM 19192: Threonine and Lysine Metabolism
Organism: Streptococcus merionis DSM 19192
12 reactions and 10 genes.
The model file names no subsystems; reactions are grouped by the subsystem or pathway that their identifiers have in BiGG, VMH, KEGG or MetaCyc, so a group may be only a fragment of its pathway.

1. Aspartate kinase (ASPK), EC 2.7.2.4
   L-Aspartate + ATP <-> 4-Phospho-L-aspartate + ADP  (cytosol)
   Genes: WP_018374725.1

2. Aspartate-semialdehyde dehydrogenase (ASAD), EC 1.2.1.11
   L-Aspartate 4-semialdehyde + NADP+ + Phosphate <-> 4-Phospho-L-aspartate + H+ + NADPH  (cytosol)
   Genes: WP_026216870.1

3. L-allo-threonine dehydrogenase (ATHRDHr), EC 1.1.1.381
   L-Allo-threonine + NADP+ <-> L-2-Amino-3-oxobutanoate + H+ + NADPH  (cytosol)
   Genes: WP_018372756.1 or WP_018373804.1

4. Homoserine dehydrogenase (NADPH) (HSDy), EC 1.1.1.3
   L-Homoserine + NADP+ <-> L-Aspartate 4-semialdehyde + H+ + NADPH  (cytosol)
   Genes: WP_018372655.1

5. Dihydrodipicolinate synthase (DHDPS)
   L-Aspartate 4-semialdehyde + Pyruvate -> 2,3-Dihydrodipicolinate + H+ + 2 H2O  (cytosol)
   Genes: WP_018372825.1

6. Dihydrodipicolinate reductase (NADPH) (DHDPRy), EC 1.3.1.26
   2,3-Dihydrodipicolinate + H+ + NADPH -> NADP+ + 2,3,4,5-Tetrahydrodipicolinate  (cytosol)

7. Tetrahydrodipicolinate succinylase (THDPS), EC 2.3.1.117
   H2O + Succinyl-CoA + 2,3,4,5-Tetrahydrodipicolinate -> CoA + N-Succinyl-2-L-amino-6-oxoheptanedioate  (cytosol)

8. Succinyldiaminopimelate transaminase (SDPTA), EC 2.6.1.17
   2-Oxoglutarate + N-Succinyl-LL-2,6-diaminoheptanedioate <-> L-Glutamate + N-Succinyl-2-L-amino-6-oxoheptanedioate  (cytosol)

9. Homoserine kinase (HSK), EC 2.7.1.39
   ATP + L-Homoserine -> ADP + H+ + O-Phospho-L-homoserine  (cytosol)
   Genes: WP_018372654.1

10. Threonine synthase (THRS), EC 4.2.3.1
   H2O + O-Phospho-L-homoserine -> Phosphate + L-Threonine  (cytosol)
   Genes: WP_018374513.1

11. Succinyl-diaminopimelate desuccinylase (SDPDS), EC 3.5.1.18
   H2O + N-Succinyl-LL-2,6-diaminoheptanedioate -> LL-2,6-Diaminoheptanedioate + Succinate  (cytosol)
   Genes: WP_018372670.1 or WP_018373215.1

12. Diaminopimelate epimerase (DAPE), EC 5.1.1.7
   LL-2,6-Diaminoheptanedioate <-> Meso-2,6-Diaminoheptanedioate  (cytosol)

Genes: WP_026216870.1, WP_018374725.1, WP_018372756.1, WP_018373804.1, WP_018372825.1, WP_018372655.1, WP_018372654.1, WP_018372670.1, WP_018373215.1, WP_018374513.1